Organism: Trifolium pratense
Source: MapMan bin assignment (PLAZA 5.0)

Genes assigned to this bin (1):
- TPR.G3168

MapMan bin: External stimuli response > gravity > sensing and signalling > transcription factor (SCR)
Identifier: 26.3.1.5
Parent bin: External stimuli response > gravity > sensing and signalling
